LPS lipid A biosynthesis in Phocaeicola sartorii

Class: Bacterial outer membrane biogenesis. Proteins placed by automatic annotation (unreviewed entries).

Member: UDP-3-O-(3-hydroxymyristoyl)glucosamine N-acyltransferase (EC 2.3.1.191). Genes: lpxD (C802_01155, R9IAX9)
  a UDP-3-O-[(3R)-3-hydroxyacyl]-alpha-D-glucosamine + a (3R)-hydroxyacyl-[ACP] = a UDP-2-N,3-O-bis[(3R)-3-hydroxyacyl]-alpha-D-glucosamine + holo-[ACP] + H(+) [RHEA:53836]
